EMBL GEMs Desulfopila aestuarii DSM 18488: NAD Metabolism
Organism: Desulfopila aestuarii DSM 18488
6 reactions and 4 genes.
The model file names no subsystems; reactions are grouped by the subsystem or pathway that their identifiers have in BiGG, VMH, KEGG or MetaCyc, so a group may be only a fragment of its pathway.

1. Nicotinate-mononucleotide adenylyltransferase (NADS2), EC 6.3.5.1
   ATP + Deamino-NAD+ + L-Glutamine + H2O -> AMP + L-Glutamate + H+ + Nicotinamide adenine dinucleotide + Diphosphate  (cytosol)
   Genes: WP_073614753.1

2. Nicotinamide ribonucleotide phosphohydrolase (NMNHYD), EC 3.1.3.5
   H2O + NMN -> Phosphate + N Ribosylnicotinamide C11H15N2O5  (cytosol)
   Genes: WP_073612443.1

3. Purine nucleoside phosphorylase (PNP), EC 2.4.2.1
   Phosphate + N Ribosylnicotinamide C11H15N2O5 <-> H+ + Nicotinamide + Alpha-D-Ribose 1-phosphate  (cytosol)
   Genes: WP_073613809.1 or WP_073615953.1

4. Nucleotide phosphatase (NP1), EC 2.4.2.1
   H+ + Nicotinate + Alpha-D-Ribose 1-phosphate -> Phosphate + Nicotinate D-ribonucleoside  (cytosol)
   Genes: WP_073613809.1

5. Nicotinate D-ribonucleotide synthase (ATP) (NICRNS), EC 2.7.1.173
   ATP + Nicotinate D-ribonucleoside -> ADP + H+ + Nicotinate D-ribonucleotide  (cytosol)

6. 5'-nucleotidase (NT5C), EC 3.1.3.5
   H2O + Nicotinate D-ribonucleotide -> Phosphate + Nicotinate D-ribonucleoside  (cytosol)
   Genes: WP_073612443.1

Genes: WP_073614753.1, WP_073612443.1, WP_073613809.1, WP_073615953.1